Inorganic nutrients metabolism

Organism: Arabidopsis thaliana
Source: Plant Reactome R-ATH-5368291; GO: metabolic process (GO:0008152)

Inferred computationally, by protein orthology, from the curated rice pathway; names of forms and residue numbers follow that pathway's proteins.

Parent pathway: Metabolism and regulation
Sub-pathways:
- Ammonia assimilation cycle
- Cyanate degradation
- Nitrate assimilation
- Sulfate activation for sulfonation
- Thiosulfate disproportionation III (rhodanese)
- Response to iron deficiency

Members (sub-pathways included) (33): ACA1, APS1, APS2, APS3, APS4, BCA3, BCA4, BCA5, BCA6, CA1, CA2, CYN, GLN1;4, GLT1, GLU1, GS2, GSR 1, GSR2, MST1, NAS1, NAS2, NAS3, NAS4, NIA1, NIA2, RDH2, SAM-2, SAM1, YSL1, YSL2, YSL3, ZIFL2, ZIP7